A KEGG organism pathway
Organism: Campylobacter corcagiensis (Prokaryotes > Bacteria > Campylobacterota > Campylobacter)
Derived from the reference map by orthology, which does not show that the pathway is active here.

Reaction sequence 1:
1) UDP-glucose => UDP-glucuronate. UDP-glucose + H2O + 2 NAD+ <=> UDP-glucuronate + 2 NADH + 2 H+ (R00286, EC 1.1.1.22). Catalysed by UDPglucose 6-dehydrogenase: CCORG_1223.
2) UDP-glucuronate <=> UDP-D-galacturonate (R01385, EC 5.1.3.6). Catalysed by UDP-glucuronate 4-epimerase: CCORG_1224.

Further reactions:
  L-Gulonate <=> L-Gulono-1,4-lactone. L-Gulono-1,4-lactone + H2O <=> L-Gulonate (R02933, EC 3.1.1.17). Catalysed by gluconolactonase: CCORG_1478.
  D-Glucuronolactone <=> D-Glucarate. D-Glucuronolactone + NAD+ + 2 H2O <=> D-Glucarate + NADH + H+ (R02957, EC 1.2.1.3). Catalysed by aldehyde dehydrogenase (NAD+): aldB (CCORG_0388).
  2,5-Dioxopentanoate <=> 2-Oxoglutarate. 2,5-Dioxopentanoate + NADP+ + H2O <=> 2-Oxoglutarate + NADPH + H+ (R00264, EC 1.2.1.3). Catalysed by aldehyde dehydrogenase (NAD+): aldB.

Name of this pathway: Ascorbate and aldarate metabolism - Campylobacter corcagiensis
KEGG pathway ccor00053
Class: Metabolism > Carbohydrate metabolism

Modules complete in this genome:
  UDP-GlcA/GalA biosynthesis, UDP-Glc => UDP-GlcA => UDP-GalA (M00999)
